Organism: Magnolia biondii
Source: MapMan bin assignment (PLAZA 5.0)

Genes assigned to this bin (2):
- MBI04_g46549_MAGBIO
- MBI12_g34483_MAGBIO

MapMan bin: Cell cycle organisation > cytokinesis > cell-plate formation > alpha-AURORA kinase activator (TPXL2/3)
Identifier: 13.4.2.2
Parent bin: Cell cycle organisation > cytokinesis > cell-plate formation
